Organism: Pedobacter kyonggii. Proteins placed by automatic annotation (unreviewed entries).

Member: cysteine desulfurase (EC 2.8.1.7). Genes: iscS (EYS08_17725, A0A4Q9H9H9)
  (sulfur carrier)-H + L-cysteine = (sulfur carrier)-SH + L-alanine [RHEA:43892]

Pathway: iron-sulfur cluster biosynthesis (cofactor biosynthesis) in Pedobacter kyonggii.
